Quorum sensing - Orbus wheelerorum
KEGG pathway owh02024
Organism: Orbus wheelerorum (Prokaryotes > Bacteria > other Gammaproteobacteria > Orbus)
The steps and any description are KEGG's general ones. This genome's genes are matched to them by orthology.
Class: Cellular Processes > Cellular community - prokaryotes

Interactions and regulation (reference wiring, genes placed by orthology)
- Key: -> activation, -| inhibition, => induced expression, =| repressed expression, --- binding, -+- dissociation, ..> indirect effect, -/- lost interaction, ... state change.
- qseC -> RHO14_00305 [qseB] (phosphorylation)
- luxS is linked to R-THMF (relation type not given)
- RHO14_12135 [expR] => RHO14_12135 [expR]
- RHO14_12135 [expR] =| RHO14_12135 [expR]
- crp => zur

Genes
- luxS (RHO14_09465): (GenBank) S-ribosylhomocysteine lyase [K07173; EC 4.4.1.21]
- hfq (RHO14_11210): (GenBank) RNA chaperone Hfq [K03666]
- RHO14_00025: anthranilate synthase component 1 [K01657; EC 4.1.3.27]
- RHO14_02770: 3-deoxy-7-phosphoheptulonate synthase [K01626; EC 2.5.1.54]
- aroG (RHO14_12435): (GenBank) 3-deoxy-7-phosphoheptulonate synthase AroG [K01626; EC 2.5.1.54]
- qseC (RHO14_00310): (GenBank) quorum sensing histidine kinase QseC [K07645; EC 2.7.13.3]
- RHO14_00305: response regulator [K07666]
- RHO14_01690: glutamate decarboxylase [K01580; EC 4.1.1.15]
- RHO14_01695: amino acid permease [K20265]
- RHO14_12135: LuxR family transcriptional regulator [K19734]
- crp (RHO14_01965): (GenBank) cAMP-activated global transcriptional regulator CRP [K10914]
- zur (RHO14_03165): (GenBank) zinc uptake transcriptional repressor Zur [K09823]
- ribA (RHO14_06220): (GenBank) GTP cyclohydrolase II [K01497; EC 3.5.4.25]
- ribD (RHO14_12185): (GenBank) bifunctional diaminohydroxyphosphoribosylaminopyrimidine deaminase/5-amino-6-(5-phosphoribosylamino)uracil reductase RibD [K11752; EC 3.5.4.26, 1.1.1.193]
- RHO14_10130: DMT family transporter [K09936]
- RHO14_01550: ABC transporter substrate-binding protein [K02035]
- RHO14_01545: ABC transporter permease [K02033]
- RHO14_01540: ABC transporter permease [K02034]
- RHO14_01685: ATP-binding cassette domain-containing protein [K02031]
- RHO14_01680: ATP-binding cassette domain-containing protein [K02032]
- RHO14_12450: tagatose 1,6-diphosphate aldolase [K01635; EC 4.1.2.40]
- yidC (RHO14_03075): (GenBank) membrane protein insertase YidC [K03217]
- secE (RHO14_12335): (GenBank) preprotein translocase subunit SecE [K03073]
- secY (RHO14_12585): (GenBank) preprotein translocase subunit SecY [K03076]
- yajC (RHO14_01275): (GenBank) preprotein translocase subunit YajC [K03210]
- secA (RHO14_11880): (GenBank) preprotein translocase subunit SecA [K03070; EC 7.4.2.8]
- ftsY (RHO14_00395): (GenBank) signal recognition particle-docking protein FtsY [K03110]
- secB (RHO14_00190): (GenBank) protein-export chaperone SecB [K03071]
- ffh (RHO14_11975): (GenBank) signal recognition particle protein [K03106; EC 3.6.5.4]
